Glycine biosynthesis in Hydrogenothermus marinus

Class: Amino-acid biosynthesis. Proteins placed by automatic annotation (unreviewed entries).

Sub-pathway: glycine from L-serine
Step 1 of 1: glycine hydroxymethyltransferase (EC 2.1.2.1). Genes: glyA (CLV39_0469, A0A3M0BKF5)
  (6R)-5,10-methylene-5,6,7,8-tetrahydrofolate + glycine + H2O = (6S)-5,6,7,8-tetrahydrofolate + L-serine [RHEA:15481]
